# RNA processing > organelle machinery > post-transcriptional gene expression regulation > plastidial mRNA processing factor (DG1)

Organism: Solanum lycopersicum
Source: MapMan bin assignment (PLAZA 5.0)

Genes assigned to this bin (1):
- Solyc02g092310.4

Identifier: 16.11.5.11
Parent bin: RNA processing > organelle machinery > post-transcriptional gene expression regulation
